L-kynurenine degradation in Kitasatospora kifunensis

Class: Amino-acid degradation. Proteins placed by automatic annotation (unreviewed entries).

Sub-pathway: L-alanine and anthranilate from L-kynurenine
Step 1 of 1: kynureninase (EC 3.7.1.3). Genes: kynU (FHR34_007316, A0A7W7RA60)
  L-kynurenine + H2O = anthranilate + L-alanine + H(+) [RHEA:16813]
  3-hydroxy-L-kynurenine + H2O = 3-hydroxyanthranilate + L-alanine + H(+) [RHEA:25143]
Step 1 of 1: kynureninase (EC 3.7.1.3). Genes: kynU (FHR34_002035, A0A7W7R066)
  3-hydroxy-L-kynurenine + H2O = 3-hydroxyanthranilate + L-alanine + H(+) [RHEA:25143]
  L-kynurenine + H2O = anthranilate + L-alanine + H(+) [RHEA:16813]
